Target: OR4K13
Organism: Homo sapiens
Evidence: text mining, prediction, high-throughput screens or automatic expansion of pathway diagrams; not curated as such by hand
Identifier: Q8NH42
Protein name: Olfactory receptor 4K13

Text-mined or predicted regulation:
- Transcription factors without a cited paper, each regulates transcription of OR4K13: E2F1, FOS [PAZAR, DoRothEA confidence D]

Intercellular roles and location: cell surface, plasma membrane, receptor, transmembrane